# Protein biosynthesis > ribosome biogenesis > small ribosomal subunit (SSU) > SSU proteome > component RPS6

Organism: Arabidopsis thaliana
Source: MapMan bin assignment (PLAZA 5.0)

Genes assigned to this bin (2):
- EMB3010 (Ribosomal protein S6e)
- RPS6

Identifier: 17.1.3.1.7
Parent bin: Protein biosynthesis > ribosome biogenesis > small ribosomal subunit (SSU) > SSU proteome
